Selenocysteinyl-tRNA(Sec) biosynthesis in Arsenicicoccus cauae

Class: Aminoacyl-tRNA biosynthesis. Proteins placed by automatic annotation (unreviewed entries).

Sub-pathway: L-seryl-tRNA(Sec) from L-serine and tRNA(Sec)
Step 1 of 1: serine--tRNA ligase (EC 6.1.1.11). Genes: serS (GGG17_03865, A0A6I3IEL5)
  tRNA(Sec) + L-serine + ATP = L-seryl-tRNA(Sec) + AMP + diphosphate + H(+) [RHEA:42580]
  tRNA(Ser) + L-serine + ATP = L-seryl-tRNA(Ser) + AMP + diphosphate + H(+) [RHEA:12292]

Sub-pathway: selenocysteinyl-tRNA(Sec) from L-seryl-tRNA(Sec) (bacterial route)
Step 1 of 1: L-seryl-tRNA(Sec) selenium transferase (EC 2.9.1.1). Genes: selA (GGG17_09410, A0A6I3IV48)
  L-seryl-tRNA(Sec) + selenophosphate + H(+) = L-selenocysteinyl-tRNA(Sec) + phosphate [RHEA:22728]
